Cofactor and Prosthetic Group Biosynthesis in Sulfurospirillum arcachonense DSM 9755
Subsystem of EMBL GEMs Sulfurospirillum arcachonense DSM 9755, a genome-scale metabolic model of Sulfurospirillum arcachonense DSM 9755. It holds 110 reactions and 102 genes.
The model file names no subsystems; reactions are grouped by the subsystem or pathway that their identifiers have in BiGG, VMH, KEGG or MetaCyc, so a group may be only a fragment of its pathway.

reaction | equation | compartment | EC | gene rule | PMID
ADCS: 4-amino-4-deoxychorismate synthase | Chorismate + L-Glutamine → 4-amino-4-deoxychorismate + L-Glutamate | cytosol | 2.6.1.85 | WP_084607298.1 or (WP_024954424.1 and WP_084607298.1) | -
ADCL: 4-aminobenzoate synthase | 4-amino-4-deoxychorismate → 4-Aminobenzoate + H+ + Pyruvate | cytosol | 4.1.3.38 | WP_024953701.1 or WP_084607298.1 or WP_084607329.1 | -
DXPS: 1-deoxy-D-xylulose 5-phosphate synthase | Glyceraldehyde 3-phosphate + H+ + Pyruvate → CO2 + 1-deoxy-D-xylulose 5-phosphate | cytosol | 2.2.1.7 | WP_084607344.1 | -
DXPRIi: 1-deoxy-D-xylulose reductoisomerase | 1-deoxy-D-xylulose 5-phosphate + H+ + NADPH → 2-C-methyl-D-erythritol 4-phosphate + NADP+ | cytosol | 1.1.1.267 | WP_024955060.1 | -
MEPCT: 2-C-methyl-D-erythritol 4-phosphate cytidylyltransferase | 2-C-methyl-D-erythritol 4-phosphate + CTP + H+ → 4-(cytidine 5'-diphospho)-2-C-methyl-D-erythritol + Diphosphate | cytosol | 2.7.7.60 | WP_024954397.1 | -
CDPMEK: 4-(cytidine 5'-diphospho)-2-C-methyl-D-erythritol kinase | 4-(cytidine 5'-diphospho)-2-C-methyl-D-erythritol + ATP → 2-phospho-4-(cytidine 5'-diphospho)-2-C-methyl-D-erythritol + ADP + H+ | cytosol | 2.7.1.148 | WP_037939970.1 | -
MECDPS: 2-C-methyl-D-erythritol 2,4-cyclodiphosphate synthase | 2-phospho-4-(cytidine 5'-diphospho)-2-C-methyl-D-erythritol → 2-C-methyl-D-erythritol 2,4-cyclodiphosphate + CMP | cytosol | 4.6.1.12 | WP_024954397.1 | -
MECDPDH2: 2C-methyl-D-erythritol 2,4 cyclodiphosphate dehydratase | 2-C-methyl-D-erythritol 2,4-cyclodiphosphate + NADH → 1-hydroxy-2-methyl-2-(E)-butenyl 4-diphosphate + H2O + NAD+ | cytosol | - | WP_024955092.1 | -
DMPPS: 1-hydroxy-2-methyl-2-(E)-butenyl 4-diphosphate reductase (dmpp) | H+ + 1-hydroxy-2-methyl-2-(E)-butenyl 4-diphosphate + NADH → Dimethylallyl diphosphate + H2O + NAD+ | cytosol | 1.17.1.2 | WP_024953964.1 or WP_037940068.1 | -
DMATT: Dimethylallyltranstransferase | Dimethylallyl diphosphate + Isopentenyl diphosphate → Geranyl diphosphate + Diphosphate | cytosol | 2.5.1.1 | WP_084607314.1 | -
GRTT: Geranyltranstransferase | Geranyl diphosphate + Isopentenyl diphosphate → Farnesyl diphosphate + Diphosphate | cytosol | 2.5.1.10 | WP_084607314.1 | -
HEMEOS: Heme O synthase | Farnesyl diphosphate + H2O + Protoheme → Heme O + Diphosphate | cytosol | 2.5.1.- | WP_024955722.1 | -
OCTDPS: Octaprenyl pyrophosphate synthase | Farnesyl diphosphate + 5 Isopentenyl diphosphate → All-trans-Octaprenyl diphosphate + 5 Diphosphate | cytosol | 2.5.1.90 | WP_024953996.1 | -
DHNAOT: 1,4-dihydroxy-2-naphthoate octaprenyltransferase | 1,4-Dihydroxy-2-naphthoate + All-trans-Octaprenyl diphosphate → 2-Demethylmenaquinone 8 + CO2 + H+ + Diphosphate | cytosol | - | - | -
AMMQT8_2: S-adenosylmethione:2-demethylmenaquinone methyltransferase | 2-Demethylmenaquinone 8 + S-Adenosyl-L-methionine → S-Adenosyl-L-homocysteine + H+ + Menaquinone 8 | cytosol | - | WP_024955653.1 or WP_024955708.1 | -
ASPO4: L-aspartate oxidase | L-Aspartate + Menaquinone 8 → H+ + Iminoaspartate + Menaquinol 8 | cytosol | - | WP_024953936.1 | -
QULNS: Quinolinate synthase | Dihydroxyacetone phosphate + Iminoaspartate → 2 H2O + Phosphate + Quinolinate | cytosol | 2.5.1.72 | WP_024954839.1 | -
NNDPR: Nicotinate-nucleotide diphosphorylase (carboxylating) | 2 H+ + 5-Phospho-alpha-D-ribose 1-diphosphate + Quinolinate → CO2 + Nicotinate D-ribonucleotide + Diphosphate | cytosol | 2.4.2.19 | WP_024953464.1 or WP_024954838.1 | -
HBZOPT: Hydroxybenzoate octaprenyltransferase | 4-Hydroxybenzoate + All-trans-Octaprenyl diphosphate → 3-Octaprenyl-4-hydroxybenzoate + Diphosphate | cytosol | 2.5.1.39 | WP_024954913.1 | -
OPHBDC: Octaprenyl-hydroxybenzoate decarboxylase | 3-Octaprenyl-4-hydroxybenzoate + H+ → 2-Octaprenylphenol + CO2 | cytosol | 4.1.1.98 | WP_024954002.1 | -
OPHHX: 2-Octaprenylphenol hydroxylase | 2-Octaprenylphenol + 0.5 O2 → 2-Octaprenyl-6-hydroxyphenol | cytosol | - | - | -
UDCPDPS: Undecaprenyl diphosphate synthase | Farnesyl diphosphate + 8 Isopentenyl diphosphate → 8 Diphosphate + Undecaprenyl diphosphate | cytosol | 2.5.1, 2.5.1.31, 2.5.1. | WP_024955123.1 | -
IPDPS: 1-hydroxy-2-methyl-2-(E)-butenyl 4-diphosphate reductase (ipdp) | H+ + 1-hydroxy-2-methyl-2-(E)-butenyl 4-diphosphate + NADH → H2O + Isopentenyl diphosphate + NAD+ | cytosol | 1.17.1.2 | WP_024953964.1 or WP_037940068.1 | -
PDX5PS: Pyridoxine 5'-phosphate synthase | 1-deoxy-D-xylulose 5-phosphate + NAD+ + O-Phospho-4-hydroxy-L-threonine → CO2 + H+ + 2 H2O + NADH + Pyridoxine 5'-phosphate + Phosphate | cytosol | - | WP_024954585.1 and WP_024954586.1 | -
PDX5PO2: Pyridoxine 5'-phosphate oxidase (anaerboic | NAD+ + Pyridoxine 5'-phosphate → H+ + NADH + Pyridoxal 5'-phosphate | cytosol | - | - | -
THZPSN3: Thiazole phosphate synthesis | ATP + Dehydroglycine + 1-deoxy-D-xylulose 5-phosphate + H+ + IscS with bound sulfur + NADPH → 4-Methyl-5-(2-phosphoethyl)-thiazole + AMP + CO2 + 2 H2O + IscS sulfur acceptor protein + NADP+ + Diphosphate | cytosol | - | - | -
TMPPP: Thiamine-phosphate diphosphorylase | 2-Methyl-4-amino-5-hydroxymethylpyrimidine diphosphate + 4-Methyl-5-(2-phosphoethyl)-thiazole + H+ → Diphosphate + Thiamin monophosphate | cytosol | 2.5.1.3 | WP_024953874.1 or WP_024955135.1 or WP_037940131.1 or WP_037940325.1 | -
TMPK: Thiamine-phosphate kinase | ATP + Thiamin monophosphate → ADP + Thiamine diphosphate | cytosol | 2.7.4.16 | WP_024955170.1 | -
ICYSDS: ISC Cysteine desulfuration | L-Cysteine + IscS sulfur acceptor protein → L-Alanine + IscS with bound sulfur | cytosol | - | WP_024955951.1 | -
I2FE2SR: ISC [2Fe-2S] regeneration | [2Fe-1S] desulfurated iron-sulfur cluster + IscS with bound sulfur + IscU scaffold protein → 4 H+ + IscS sulfur acceptor protein + IscU with bound [2Fe-2S] cluster | cytosol | - | WP_024955951.1 and WP_024955952.1 | -
I2FE2SS2: ISC [2Fe-2S] Synthesis II | FADH2 + 2 Fe2+ + 2 IscS with bound sulfur + IscU with bound [2Fe-2S] cluster → FAD + 6 H+ + 2 IscS sulfur acceptor protein + IscU with two bound [2Fe-2S] clusters | cytosol | - | WP_024955951.1 and WP_024955952.1 | -
I4FE4SR: ISC [4Fe-4S] Reduction | FADH2 + 2 H+ + IscU with two bound [2Fe-2S] clusters → FAD + IscU with bound [4Fe-4S] cluster | cytosol | - | WP_024955951.1 and WP_024955952.1 | -
I4FE4ST: ISC [4Fe-4S] Transfer | 4 H+ + IscU with bound [4Fe-4S] cluster → [4Fe-4S] iron-sulfur cluster + IscU scaffold protein | cytosol | - | WP_024955951.1 and WP_024955952.1 | -
LIPOS: Lipoate synthase | [4Fe-4S] iron-sulfur cluster + 2 S-Adenosyl-L-methionine + H+ + NAD+ + Octanoate (protein bound) → [2Fe-2S] iron-sulfur cluster + 2 5'-Deoxyadenosine + 2 Fe2+ + Lipoate (protein bound) + 2 L-Methionine + NADH | cytosol | - | WP_024954563.1 | -
BTS5: Biotin synthase | [2Fe-2S] iron-sulfur cluster + S-Adenosyl-L-methionine + Dethiobiotin → [2Fe-1S] desulfurated iron-sulfur cluster + Biotin + 5'-Deoxyadenosine + H+ + L-Methionine | cytosol | - | - | -
S2FE2SR: SUF [2Fe-2S] regeneration | [2Fe-1S] desulfurated iron-sulfur cluster + ATP + H2O + SufBCD scaffold complex + SufSE with bound sulfur → ADP + 5 H+ + Phosphate + SufBCD with bound [2Fe-2S] cluster + SufSE sulfur acceptor complex | cytosol | - | WP_024955777.1 and WP_024955778.1 and WP_024955779.1 and WP_024955780.1 and WP_037940786.1 | -
S2FE2ST: SUF [2Fe-2S] Transfer | 4 H+ + SufBCD with bound [2Fe-2S] cluster → [2Fe-2S] iron-sulfur cluster + SufBCD scaffold complex | cytosol | - | - | -
SCYSDS: SUF Cysteine desulfuration | L-Cysteine + SufSE sulfur acceptor complex → L-Alanine + SufSE with bound sulfur | cytosol | - | WP_024955777.1 and WP_037940786.1 | -
BTS3r: Biotin synthase | Dethiobiotin + 2 Sulfur ⇌ Biotin + Hydrogen sulfide | cytosol | 2.8.1.6 | - | -
5DOAN: 5'-deoxyadenosine nuclosidase | 5'-Deoxyadenosine + H2O → 5'-deoxyribose + Adenine | cytosol | - | - | -
FCLT: Ferrochelatase | Fe2+ + Protoporphyrin → 2 H+ + Protoheme | cytosol | 4.99.1.1 | WP_024953768.1 | -
SHCHF: Sirohydrochlorin ferrochelatase | Fe2+ + Sirohydrochlorin → 3 H+ + Siroheme | cytosol | 4.99.1.4 | WP_024955795.1 | -
I2FE2ST: ISC [2Fe-2S] Transfer | 4 H+ + IscU with bound [2Fe-2S] cluster → [2Fe-2S] iron-sulfur cluster + IscU scaffold protein | cytosol | - | WP_024955951.1 and WP_024955952.1 | -
MOADSUx: MoaD sulfuration (nadh, assumed) | IscS with bound sulfur + MoaD Protein with bound AMP + NADH → AMP + IscS sulfur acceptor protein + MoaD Protein with thiocarboxylate + NAD+ | cytosol | - | WP_024955951.1 and WP_024956012.1 | -
MPTS: Molybdopterin synthase | Cyclic pyranopterin monophosphate + Cu2+ + 2 MoaD Protein with thiocarboxylate → 5 H+ + 2 MoaD Protein with carboxylate + Molybdopterin | cytosol | - | - | -
MPTSS: Molybdopterin synthase sulfurylase | ATP + H+ + MoaD Protein with carboxylate → MoaD Protein with bound AMP + Diphosphate | cytosol | - | WP_024953787.1 or WP_024955803.1 | -
MPTAT: Molybdopterin adenylyltransferase | ATP + H+ + Molybdopterin → Adenylated molybdopterin + Diphosphate | cytosol | 2.7.7.75 | WP_024955912.1 | -
BMOCOS: Bis-molybdenum cofactor synthase | Molybdenum cofactor + Adenylated molybdopterin → AMP + Bis-molybdenum cofactor + Cu2+ | cytosol | - | WP_024954920.1 or WP_024955449.1 or WP_024955825.1 | -
BMOGDS1: Bis-molybdopterin guanine dinucleotide synthase (single GDP) | Bis-molybdenum cofactor + GTP + H+ → Bis-molybdopterin mono-guanine dinucleotide + Diphosphate | cytosol | - | WP_024954027.1 or WP_024955040.1 | -
BMOGDS2: Bis-molybdopterin guanine dinucleotide synthase | Bis-molybdopterin mono-guanine dinucleotide + GTP + H+ → Bis-molybdopterin guanine dinucleotide + Diphosphate | cytosol | - | WP_024954027.1 or WP_024955040.1 | -
MOCOS: Molybdenum cofactor synthase | 2 H+ + Molybdate + Adenylated molybdopterin → AMP + Cu2+ + H2O + Molybdenum cofactor | cytosol | - | WP_024954920.1 or WP_024955449.1 or WP_024955825.1 | -
DHFS: Dihydrofolate synthase | ATP + Dihydropteroate + L-Glutamate → ADP + 7,8-Dihydrofolate + H+ + Phosphate | cytosol | 6.3.2.17 | WP_024953675.1 | -
DHFR: Dihydrofolate reductase | 7,8-Dihydrofolate + H+ + NADPH ⇌ NADP+ + 5,6,7,8-Tetrahydrofolate | cytosol | 1.5.1.3 | - | -
GLUCYS: Gamma-glutamylcysteine synthetase | ATP + L-Cysteine + L-Glutamate → ADP + Gamma-L-Glutamyl-L-cysteine + H+ + Phosphate | cytosol | 6.3.2.2 | WP_051505449.1 | -
GTHS: Glutathione synthetase | ATP + Gamma-L-Glutamyl-L-cysteine + Glycine → ADP + Reduced glutathione + H+ + Phosphate | cytosol | 6.3.2.3 | - | -
GTHOr: Glutathione oxidoreductase | Oxidized glutathione + H+ + NADPH ⇌ 2 Reduced glutathione + NADP+ | cytosol | 1.8.1.7 | - | -
GLUTRS: Glutamyl-tRNA synthetase | ATP + L-Glutamate + TRNA (Glu) → AMP + L-Glutamyl-tRNA(Glu) + Diphosphate | cytosol | 6.1.1.24 | WP_024955460.1 and WP_024955551.1 | -
GLUTRR: Glutamyl-tRNA reductase | L-Glutamyl-tRNA(Glu) + H+ + NADPH → L-Glutamate 1-semialdehyde + NADP+ + TRNA (Glu) | cytosol | 1.2.1.70 | WP_024953997.1 | -
G1SAT: Glutamate-1-semialdehyde aminotransferase | L-Glutamate 1-semialdehyde ⇌ 5-Amino-4-oxopentanoate | cytosol | 5.4.3.8 | WP_024955598.1 | -
PPBNGS: Porphobilinogen synthase | 2 5-Amino-4-oxopentanoate → H+ + 2 H2O + Porphobilinogen | cytosol | 4.2.1.24 | WP_024955280.1 | -
HMBS: Hydroxymethylbilane synthase | H2O + 4 Porphobilinogen → Hydroxymethylbilane + 4 Ammonium | cytosol | 4.3.1.8 | WP_024954001.1 | -
UPP3S: Uroporphyrinogen-III synthase | Hydroxymethylbilane → H2O + Uroporphyrinogen III | cytosol | 4.2.1.75 | WP_024953939.1 | -
UPP3MT: Uroporphyrinogen methyltransferase | 2 S-Adenosyl-L-methionine + Uroporphyrinogen III → 2 S-Adenosyl-L-homocysteine + Dihydrosirohydrochlorin + H+ | cytosol | 2.1.1.107 | WP_024955795.1 | -
SHCHD2: Sirohydrochlorin dehydrogenase (NAD) | Dihydrosirohydrochlorin + NAD+ → H+ + NADH + Sirohydrochlorin | cytosol | 1.3.1.76 | WP_024955795.1 | -
UPPDC1: Uroporphyrinogen decarboxylase (uroporphyrinogen III) | 4 H+ + Uroporphyrinogen III → 4 CO2 + Coproporphyrinogen III | cytosol | 4.1.1.37 | WP_024954723.1 | -
CPPPGO: Coproporphyrinogen oxidase (O2 required) | Coproporphyrinogen III + 2 H+ + O2 → 2 CO2 + 2 H2O + Protoporphyrinogen IX | cytosol | 1.3.3.3 | WP_024954793.1 or (WP_024955282.1 and WP_024955363.1) | -
PPPGO: Protoporphyrinogen oxidase (aerobic) | 1.5 O2 + Protoporphyrinogen IX → 3 H2O + Protoporphyrin | cytosol | 1.3.3.4 | WP_024955284.1 or WP_024955676.1 | -
OHPBAT: O-Phospho-4-hydroxy-L-threonine:2-oxoglutarate aminotransferase | L-Glutamate + 2-Oxo-3-hydroxy-4-phosphobutanoate ⇌ 2-Oxoglutarate + O-Phospho-4-hydroxy-L-threonine | cytosol | 2.6.1.52 | - | -
AMMQLT8: S-adenosylmethione:2-demthylmenaquinole methyltransferase (menaquinone 8) | 2-Demethylmenaquinol 8 + S-Adenosyl-L-methionine → S-Adenosyl-L-homocysteine + H+ + Menaquinol 8 | cytosol | 2.1.1.163 | WP_024955708.1 | -
APRAUR: 5-amino-6-(5-phosphoribosylamino)uracil reductase | 5-Amino-6-(5'-phosphoribosylamino)uracil + H+ + NADPH → 5-Amino-6-(5'-phosphoribitylamino)uracil + NADP+ | cytosol | 1.1.1.193 | WP_024954826.1 | -
PMDPHT: Pyrimidine phosphatase | 5-Amino-6-(5'-phosphoribitylamino)uracil + H2O → 4-(1-D-Ribitylamino)-5-aminouracil + Phosphate | cytosol | 3.1.3.- | - | -
RBFSa: Riboflavin synthase | 4-(1-D-Ribitylamino)-5-aminouracil + 3,4-dihydroxy-2-butanone 4-phosphate → 6,7-Dimethyl-8-(1-D-ribityl)lumazine + 2 H2O + Phosphate | cytosol | 2.5.1.78 | WP_024954230.1 and WP_024954379.1 | -
RBFSb: Riboflavin synthase | 2 6,7-Dimethyl-8-(1-D-ribityl)lumazine → 4-(1-D-Ribitylamino)-5-aminouracil + Riboflavin | cytosol | 2.5.1.9 | WP_024954230.1 and WP_024954379.1 | -
RBFK: Riboflavin kinase | ATP + Riboflavin → ADP + FMN + H+ | cytosol | 2.7.1.26 | WP_024955352.1 | -
FMNAT: FMN adenylyltransferase | ATP + FMN + H+ → FAD + Diphosphate | cytosol | 2.7.7.2 | WP_024955352.1 | -
FMNRx: FMN reductase | FMN + H+ + NADH → Reduced FMN + NAD+ | cytosol | 1.5.1.42 | - | -
ASP1DC: Aspartate 1-decarboxylase | L-Aspartate + H+ → Beta-Alanine + CO2 | cytosol | 4.1.1.15 | WP_024954096.1 | -
PANTS: Pantothenate synthase | Beta-Alanine + ATP + (R)-Pantoate → AMP + H+ + (R)-Pantothenate + Diphosphate | cytosol | 6.3.2.1 | WP_024954268.1 | -
PNTK: Pantothenate kinase | ATP + (R)-Pantothenate → D-4'-Phosphopantothenate + ADP + H+ | cytosol | 2.7.1.33 | WP_024953929.1 | -
PPNCL2: Phosphopantothenate-cysteine ligase | D-4'-Phosphopantothenate + CTP + L-Cysteine → N-((R)-4-Phosphopantothenoyl)-L-cysteine + CMP + H+ + Diphosphate | cytosol | 6.3.2.5 | WP_037940565.1 | -
PPCDC: Phosphopantothenoylcysteine decarboxylase | N-((R)-4-Phosphopantothenoyl)-L-cysteine + H+ → CO2 + Pantetheine 4'-phosphate | cytosol | 4.1.1.36 | WP_037940565.1 | -
PTPATi: Pantetheine-phosphate adenylyltransferase | ATP + H+ + Pantetheine 4'-phosphate → Dephospho-CoA + Diphosphate | cytosol | 2.7.7.3 | WP_024953733.1 or WP_024955821.1 | -
DPCOAK: Dephospho-CoA kinase | ATP + Dephospho-CoA → ADP + CoA + H+ | cytosol | 2.7.1.24 | WP_024954547.1 | -
ASPO3: L-aspartate oxidase | L-Aspartate + Ubiquinone-8 → H+ + Iminoaspartate + Ubiquinol-8 | cytosol | - | WP_024953936.1 | -
ASPO5: L-aspartate oxidase | L-Aspartate + Fumarate → H+ + Iminoaspartate + Succinate | cytosol | 1.5.99 | WP_024953936.1 | -
ASPO6: L-aspartate oxidase | L-Aspartate + O2 → H+ + Hydrogen peroxide + Iminoaspartate | cytosol | 1.4.3.16 | WP_024953936.1 | -
BTS2: Biotin synthase (ala-L producing) | L-Cysteine + Dethiobiotin → L-Alanine + Biotin + 2 H+ | cytosol | - | WP_024955484.1 | -
CPMPS: Cyclic pyranopterin monophosphate synthase | GTP + H2O → Cyclic pyranopterin monophosphate + Diphosphate | cytosol | 4.1.99.18 | WP_024955022.1 and WP_024955571.1 | -
DB4PS: 3,4-Dihydroxy-2-butanone-4-phosphate synthase | D-Ribulose 5-phosphate → 3,4-dihydroxy-2-butanone 4-phosphate + Formate + H+ | cytosol | 4.1.99.12 | WP_024955051.1 or WP_024955161.1 | -
E4PD: Erythrose 4-phosphate dehydrogenase | D-Erythrose 4-phosphate + H2O + NAD+ ⇌ 4-Phospho-D-erythronate + 2 H+ + NADH | cytosol | 1.2.1.72 | WP_024954251.1 | -
PERD: Erythronate 4-phosphate (4per) dehydrogenase | 4-Phospho-D-erythronate + NAD+ ⇌ H+ + NADH + 2-Oxo-3-hydroxy-4-phosphobutanoate | cytosol | 1.1.1.290 | WP_084607290.1 | -
GDPDPK: GDP diphosphokinase | ATP + GDP → AMP + H+ + Guanosine 3',5'-bis(diphosphate) | cytosol | 2.7.6.5 | WP_024955519.1 | -
PPGPPDP: Guanosine-3',5'-bis(diphosphate) 3'-diphosphatase | H2O + Guanosine 3',5'-bis(diphosphate) → GDP + Diphosphate | cytosol | 3.1.7.2 | - | -
GTHRDHpp: Glutathione hydralase (periplasmic) | Reduced glutathione + H2O → Cys-Gly + L-Glutamate | periplasm | 3.4.19, 3.4.19.13 | WP_051505449.1 | -
GTPCI: GTP cyclohydrolase I | GTP + H2O → 2-Amino-4-hydroxy-6-(erythro-1,2,3-trihydroxypropyl)dihydropteridine triphosphate + Formate + H+ | cytosol | 3.5.4.16 | WP_024954456.1 or WP_024955949.1 | -
DNTPPA: Dihydroneopterin triphosphate pyrophosphatase | 2-Amino-4-hydroxy-6-(erythro-1,2,3-trihydroxypropyl)dihydropteridine triphosphate + H2O → Dihydroneopterin monophosphate + H+ + Diphosphate | cytosol | 3.6.1.67 | WP_024954488.1 or WP_024954561.1 or WP_024955362.1 or WP_037940247.1 | -
DNMPPA: Dihydroneopterin monophosphate dephosphorylase | Dihydroneopterin monophosphate + H2O → Dihydroneopterin + Phosphate | cytosol | 3.6.1.- | WP_024954488.1 or WP_024954561.1 or WP_024955362.1 or WP_037940247.1 | -
GTPDPK: GTP diphosphokinase | ATP + GTP → AMP + Guanosine 3'-diphosphate 5'-triphosphate + H+ | cytosol | 2.7.6.5 | WP_024955519.1 | -
GDPTPDP: Guanosine 3'-diphosphate 5'-triphosphate 3'-diphosphatase | Guanosine 3'-diphosphate 5'-triphosphate + H2O → GTP + Diphosphate | cytosol | 3.1.7.2 | - | -
HMPK1: Hydroxymethylpyrimidine kinase (ATP) | 4-Amino-5-hydroxymethyl-2-methylpyrimidine + ATP → 4-Amino-2-methyl-5-phosphomethylpyrimidine + ADP + H+ | cytosol | 2.7.1.49 | WP_037940131.1 | -
PMPK: Phosphomethylpyrimidine kinase | 4-Amino-2-methyl-5-phosphomethylpyrimidine + ATP → 2-Methyl-4-amino-5-hydroxymethylpyrimidine diphosphate + ADP | cytosol | 2.7.4.7 | WP_037940131.1 | -
LIPOCT: Lipoyl(octanoyl) transferase | H+ + Octanoyl-ACP (n-C8:0ACP) → Acyl carrier protein + Octanoate (protein bound) | cytosol | - | - | -
MOHMT: 3-methyl-2-oxobutanoate hydroxymethyltransferase | 3-Methyl-2-oxobutanoate + H2O + 5,10-Methylenetetrahydrofolate → 2-Dehydropantoate + 5,6,7,8-Tetrahydrofolate | cytosol | 2.1.2.11 | WP_084607357.1 | -
DPR: 2-dehydropantoate 2-reductase | 2-Dehydropantoate + H+ + NADPH → NADP+ + (R)-Pantoate | cytosol | 1.1.1.169 | WP_024955381.1 or WP_024955499.1 or WP_024955629.1 | -
NADDP: NAD diphosphatase | H2O + NAD+ → AMP + 2 H+ + NMN | cytosol | 3.6.1.9 | WP_024954164.1 or WP_024955354.1 | -
NMNAT: Nicotinamide-nucleotide adenylyltransferase | ATP + H+ + NMN → NAD+ + Diphosphate | cytosol | 2.7.7.18 | WP_024954250.1 | -
NADK: NAD kinase | ATP + NAD+ → ADP + H+ + NADP+ | cytosol | 2.7.1.23 | WP_024955527.1 | -
NADS1: NAD synthase (nh3) | ATP + Deamino-NAD+ + Ammonium → AMP + H+ + NAD+ + Diphosphate | cytosol | 6.3.1.5 | WP_024953866.1 and WP_024955333.1 | -
NNAM: Nicotinamidase | H2O + Nicotinamide → Nicotinate + Ammonium | cytosol | 3.5.1.19 | WP_024953514.1 or WP_024953985.1 | -
TYRL: Tyrosine lyase | S-Adenosyl-L-methionine + NADPH + L-Tyrosine → P-Cresol + 5'-Deoxyadenosine + Dehydroglycine + H+ + L-Methionine + NADP+ | cytosol | 4.1.99.19 | WP_024955941.1 | -